One subsystem of EMBL GEMs Thorsellia anophelis DSM 18579, a genome-scale metabolic model of Thorsellia anophelis DSM 18579: 39 reactions and 22 genes.
The model file names no subsystems; reactions are grouped by the subsystem or pathway that their identifiers have in BiGG, VMH, KEGG or MetaCyc, so a group may be only a fragment of its pathway.

reaction | equation | compartment | EC | gene rule | PMID
3-cis-2-trans-enoyl-CoA isomerase | Tetradecenoyl-CoA (n-C14:1CoA) <-> Trans-Tetradec-2-enoyl-CoA | cytosol | 5.3.3.8 | WP_093319277.1 | -
3-cis-2-trans-enoyl-CoA isomerase | Hexadecenoyl-CoA (n-C16:1CoA) <-> Trans-Hexadec-2-enoyl-CoA | cytosol | 5.3.3.8 | WP_093319277.1 | -
3-cis-2-trans-enoyl-CoA isomerase | Octadecenoyl-CoA (n-C18:1CoA) <-> Trans-Octadec-2-enoyl-CoA | cytosol | 5.3.3.8 | WP_093319277.1 | -
3-hydroxyacyl-CoA dehydratase (3-hydroxybutanoyl-CoA) | (S)-3-Hydroxybutanoyl-CoA <-> Crotonoyl-CoA + H2O | cytosol | 4.2.1.55 | - | -
3-hydroxyacyl-CoA dehydrogenase (acetoacetyl-CoA) | (S)-3-Hydroxybutanoyl-CoA + NAD+ -> Acetoacetyl-CoA + H+ + NADH | cytosol | 1.1.1.35 | WP_093319277.1 | -
3-ketoacyl-CoA thiolase | Acetoacetyl-CoA + CoA -> 2 Acetyl-CoA | cytosol | 2.3.1.9 | - | -
Acetyl-CoA carboxylase | Acetyl-CoA + ATP + Bicarbonate -> ADP + H+ + Malonyl-CoA + Phosphate | cytosol | 6.4.1.2 | WP_093317194.1 and WP_093318196.1 and WP_093318197.1 and WP_093318209.1 | -
Malonyl-CoA-ACP transacylase | Acyl carrier protein + Malonyl-CoA <-> CoA + Malonyl-[acyl-carrier protein] | cytosol | 2.3.1.86 | WP_093321100.1 or (WP_093321100.1 and WP_093321105.1) | -
Fatty acid biosynthesis (n-C12:0) | Acetoacetyl-ACP + 14 H+ + 4 Malonyl-[acyl-carrier protein] + 10 NADPH -> 4 Acyl carrier protein + 4 CO2 + Dodecanoyl-ACP (n-C12:0ACP) + 5 H2O + 10 NADP+ | cytosol | - | (WP_093316567.1 and WP_093319556.1 and WP_093319600.1 and WP_093321103.1) or (WP_093316567.1 and WP_093319600.1 and WP_093321103.1 and WP_093321107.1) or (WP_093317429.1 and WP_093319556.1 and WP_093319600.1 and WP_093321103.1) or (WP_093317429.1 and WP_093319600.1 and WP_093321103.1 and WP_093321107.1) | -
Acetyl-CoA ACP transacylase | Acyl carrier protein + Acetyl-CoA <-> Acetyl-ACP + CoA | cytosol | 2.3.1.86 | WP_093321097.1 or (WP_093321097.1 and WP_093321105.1) | -
Beta-ketoacyl-ACP synthase | Acetyl-ACP + H+ + Malonyl-[acyl-carrier protein] -> Acyl carrier protein + Acetoacetyl-ACP + CO2 | cytosol | 2.3.1.86 | WP_093319556.1 or WP_093321107.1 | -
Fatty acid biosynthesis (n-C14:0) | Acetoacetyl-ACP + 17 H+ + 5 Malonyl-[acyl-carrier protein] + 12 NADPH -> 5 Acyl carrier protein + 5 CO2 + 6 H2O + Myristoyl-ACP (n-C14:0ACP) + 12 NADP+ | cytosol | - | (WP_093316567.1 and WP_093319556.1 and WP_093319600.1 and WP_093321103.1) or (WP_093316567.1 and WP_093319600.1 and WP_093321103.1 and WP_093321107.1) or (WP_093317429.1 and WP_093319556.1 and WP_093319600.1 and WP_093321103.1) or (WP_093317429.1 and WP_093319600.1 and WP_093321103.1 and WP_093321107.1) | -
Phosphatidic acid synthase (Ecoli) | Glycerol 3-phosphate + 0.14 Cis-hexadec-9-enoyl-[acyl-carrier protein] (n-C16:1) + 0.04 Myristoyl-ACP (n-C14:0ACP) + Cis-octadec-11-enoyl-[acyl-carrier protein] (n-C18:1) + 0.72 Palmitoyl-ACP (n-C16:0ACP) + 0.1 Cis-tetradec-7-enoyl-[acyl-carrier protein] (n-C14:1) -> 2 Acyl carrier protein + 0.02 Phosphatidate (E.coli) | cytosol | - | WP_093316673.1 and WP_093316940.1 | -
CDP-Diacylglycerol synthetase (Ecoli) | CTP + H+ + 0.02 Phosphatidate (E.coli) <-> Diphosphate + 0.02 CDPdiacylglycerol (E coli) | cytosol | - | WP_093317116.1 | -
Phosphatidylglycerol synthase (Ecoli) | Glycerol 3-phosphate + 0.02 CDPdiacylglycerol (E coli) <-> CMP + H+ + 0.02 Phosphatidylglycerophosphate (Ecoli) | cytosol | - | WP_093319350.1 | -
Phosphatidylglycerol phosphate phosphatase (Ecoli) | H2O + 0.02 Phosphatidylglycerophosphate (Ecoli) -> Phosphate + 0.02 Phosphatidylglycerol (Ecoli) | cytosol | 3.1.3.27 | WP_093316993.1 or WP_093318624.1 | -
Phosphatidylserine syntase (Ecoli) | L-Serine + 0.02 CDPdiacylglycerol (E coli) <-> CMP + H+ + 0.02 Phosphatidylserine (Ecoli) | cytosol | - | WP_093318791.1 | -
Phosphatidylserine decarboxylase (Ecoli) | H+ + 0.02 Phosphatidylserine (Ecoli) -> CO2 + 0.02 Phosphatidylethanolamine (ecoli) | cytosol | 4.1.1.65 | WP_093317176.1 | -
Fatty acid biosynthesis (n-C14:1) | Acetoacetyl-ACP + 16 H+ + 5 Malonyl-[acyl-carrier protein] + 11 NADPH -> 5 Acyl carrier protein + 5 CO2 + 6 H2O + 11 NADP+ + Cis-tetradec-7-enoyl-[acyl-carrier protein] (n-C14:1) | cytosol | - | WP_093316567.1 and WP_093317429.1 and WP_093319556.1 and WP_093319600.1 and WP_093321103.1 | -
Fatty acid biosynthesis (n-C16:0) | Acetoacetyl-ACP + 20 H+ + 6 Malonyl-[acyl-carrier protein] + 14 NADPH -> 6 Acyl carrier protein + 6 CO2 + 7 H2O + 14 NADP+ + Palmitoyl-ACP (n-C16:0ACP) | cytosol | - | (WP_093316567.1 and WP_093319556.1 and WP_093319600.1 and WP_093321103.1) or (WP_093316567.1 and WP_093319600.1 and WP_093321103.1 and WP_093321107.1) or (WP_093317429.1 and WP_093319556.1 and WP_093319600.1 and WP_093321103.1) or (WP_093317429.1 and WP_093319600.1 and WP_093321103.1 and WP_093321107.1) | -
Fatty acid biosynthesis (n-C16:1) | Acetoacetyl-ACP + 19 H+ + 6 Malonyl-[acyl-carrier protein] + 13 NADPH -> 6 Acyl carrier protein + 6 CO2 + 7 H2O + Cis-hexadec-9-enoyl-[acyl-carrier protein] (n-C16:1) + 13 NADP+ | cytosol | - | WP_093316567.1 and WP_093317429.1 and WP_093319556.1 and WP_093319600.1 and WP_093321103.1 | -
Fatty acid biosynthesis (n-C18:1) | Acetoacetyl-ACP + 22 H+ + 7 Malonyl-[acyl-carrier protein] + 15 NADPH -> 7 Acyl carrier protein + 7 CO2 + 8 H2O + 15 NADP+ + Cis-octadec-11-enoyl-[acyl-carrier protein] (n-C18:1) | cytosol | - | WP_093316567.1 and WP_093317429.1 and WP_093319556.1 and WP_093319600.1 and WP_093321103.1 and WP_093321107.1 | -
3-hydroxy-myristoyl-ACP synthesis | Dodecanoyl-ACP (n-C12:0ACP) + 2 H+ + Malonyl-[acyl-carrier protein] + NADPH -> (R)-3-Hydroxytetradecanoyl-[acyl-carrier protein] + Acyl carrier protein + CO2 + NADP+ | cytosol | - | (WP_093319556.1 and WP_093321103.1) or (WP_093321103.1 and WP_093321107.1) | -
Beta-ketoacyl-ACP synthase (2) | Acetyl-CoA + H+ + Malonyl-[acyl-carrier protein] -> Acetoacetyl-ACP + CO2 + CoA | cytosol | 2.3.1.180 | WP_093321097.1 | -
Malonyl-ACP decarboxylase | H+ + Malonyl-[acyl-carrier protein] -> Acetyl-ACP + CO2 | cytosol | 4.1.1.87 | WP_093319556.1 | -
3-hydroxyacyl-CoA dehydrogenase (3-oxohexanoyl-CoA) | 3-Oxohexanoyl-CoA + H+ + NADH <-> (S)-3-Hydroxyhexanoyl-CoA + NAD+ | cytosol | 1.1.1.35 | - | -
3-hydroxyacyl-CoA dehydrogenase (3-oxohexanoyl-CoA) | (S)-3-Hydroxyhexanoyl-CoA + NAD+ -> 3-Oxohexanoyl-CoA + H+ + NADH | cytosol | 1.1.1.35 | WP_093319277.1 | -
3-hydroxyacyl-CoA dehydrogenase (3-oxooctanoyl-CoA) | 3-Oxooctanoyl-CoA + H+ + NADH <-> (S)-3-Hydroxyoctanoyl-CoA + NAD+ | cytosol | 1.1.1.35 | - | -
3-hydroxyacyl-CoA dehydrogenase (3-oxooctanoyl-CoA) | (S)-3-Hydroxyoctanoyl-CoA + NAD+ -> 3-Oxooctanoyl-CoA + H+ + NADH | cytosol | 1.1.1.35 | WP_093319277.1 | -
3-hydroxyacyl-CoA dehydrogenase (3-oxodecanoyl-CoA) | 3-Oxodecanoyl-CoA + H+ + NADH <-> (S)-3-Hydroxydecanoyl-CoA + NAD+ | cytosol | 1.1.1.35 | - | -
3-hydroxyacyl-CoA dehydrogenase (3-oxodecanoyl-CoA) | (S)-3-Hydroxydecanoyl-CoA + NAD+ -> 3-Oxodecanoyl-CoA + H+ + NADH | cytosol | 1.1.1.35 | WP_093319277.1 | -
3-hydroxyacyl-CoA dehydrogenase (3-oxododecanoyl-CoA) | 3-Oxododecanoyl-CoA + H+ + NADH <-> (S)-3-Hydroxydodecanoyl-CoA + NAD+ | cytosol | 1.1.1.35 | - | -
3-hydroxyacyl-CoA dehydrogenase (3-oxododecanoyl-CoA) | (S)-3-Hydroxydodecanoyl-CoA + NAD+ -> 3-Oxododecanoyl-CoA + H+ + NADH | cytosol | 1.1.1.35 | WP_093319277.1 | -
3-hydroxyacyl-CoA dehydrogenase (3-oxotetradecanoyl-CoA) | 3-Oxotetradecanoyl-CoA + H+ + NADH <-> (S)-3-Hydroxytetradecanoyl-CoA + NAD+ | cytosol | 1.1.1.35 | - | -
3-hydroxyacyl-CoA dehydrogenase (3-oxotetradecanoyl-CoA) | (S)-3-Hydroxytetradecanoyl-CoA + NAD+ -> 3-Oxotetradecanoyl-CoA + H+ + NADH | cytosol | 1.1.1.35 | WP_093319277.1 | -
3-hydroxyacyl-CoA dehydrogenase (3-oxohexadecanoyl-CoA) | 3-Oxohexadecanoyl-CoA + H+ + NADH <-> (S)-3-Hydroxyhexadecanoyl-CoA + NAD+ | cytosol | 1.1.1.35 | - | -
3-hydroxyacyl-CoA dehydrogenase (3-oxohexadecanoyl-CoA) | (S)-3-Hydroxyhexadecanoyl-CoA + NAD+ -> 3-Oxohexadecanoyl-CoA + H+ + NADH | cytosol | 1.1.1.35 | WP_093319277.1 | -
3-hydroxyacyl-CoA dehydrogenase (3-oxooctadecanoyl-CoA), peroxisomal | 3-Oxooctadecanoyl-CoA + H+ + NADH <-> (S)-3-Hydroxyoctadecanoyl-CoA + NAD+ | cytosol | 1.1.1.35 | - | -
3-hydroxyacyl-CoA dehydrogenase (3-oxooctadecanoyl-CoA) | (S)-3-Hydroxyoctadecanoyl-CoA + NAD+ -> 3-Oxooctadecanoyl-CoA + H+ + NADH | cytosol | 1.1.1.35 | WP_093319277.1 | -

Genes: WP_093317194.1, WP_093318196.1, WP_093318197.1, WP_093318209.1, WP_093321097.1, WP_093321105.1, WP_093316567.1, WP_093319556.1, WP_093319600.1, WP_093321103.1, WP_093321107.1, WP_093317429.1, WP_093319277.1, WP_093317116.1, WP_093321100.1, WP_093316673.1, WP_093316940.1, WP_093316993.1, WP_093318624.1, WP_093319350.1, WP_093317176.1, WP_093318791.1

Subsystem: Membrane Lipid Metabolism